Organism: [Clostridium] asparagiforme DSM 15981. Proteins placed by automatic annotation (unreviewed entries).

Member: N-acetylmuramic acid 6-phosphate etherase (EC 4.2.1.126). Genes: murQ (CLOSTASPAR_03971, C0D3Y0), murQ (CLOSTASPAR_04803, C0D6A6)
  N-acetyl-D-muramate 6-phosphate + H2O = N-acetyl-D-glucosamine 6-phosphate + (R)-lactate [RHEA:26410]

Pathway: N-acetylmuramate degradation (amino-sugar metabolism) in [Clostridium] asparagiforme DSM 15981.
